Organism: Pollutimonas subterranea. Proteins placed by automatic annotation (unreviewed entries).

Sub-pathway: glutaryl-CoA from L-lysine
Step 6 of 6: dihydrolipoyllysine-residue succinyltransferase (EC 2.3.1.61). Genes: CR159_03025 (A0A2N4U878)
  N(6)-[(R)-dihydrolipoyl]-L-lysyl-[protein] + succinyl-CoA = N(6)-[(R)-S(8)-succinyldihydrolipoyl]-L-lysyl-[protein] + CoA [RHEA:15213]

Pathway: L-lysine degradation via saccharopine pathway (amino-acid degradation) in Pollutimonas subterranea.
